Organism: Lachnospira eligens ATCC 27750. Proteins placed by automatic annotation (unreviewed entries).

Sub-pathway: (R)-pantoate from 3-methyl-2-oxobutanoate
Step 2 of 2: 2-dehydropantoate 2-reductase (EC 1.1.1.169). Genes: EUBELI_01467 (C4Z1U9)
  (R)-pantoate + NADP(+) = 2-dehydropantoate + NADPH + H(+) [RHEA:16233]

Pathway: (R)-pantothenate biosynthesis (cofactor biosynthesis) in Lachnospira eligens ATCC 27750.
